EMBL GEMs Hyphomicrobium denitrificans ATCC 51888: Glutamate metabolism
Organism: Hyphomicrobium denitrificans ATCC 51888
4 reactions and 9 genes.
The model file names no subsystems; reactions are grouped by the subsystem or pathway that their identifiers have in BiGG, VMH, KEGG or MetaCyc, so a group may be only a fragment of its pathway.

1. Glutamine synthetase, EC 6.3.1.2
   ATP + L-Glutamate + Ammonium => ADP + L-Glutamine + H+ + Phosphate  (cytosol)
   Genes: WP_013214555.1 or WP_013214808.1 or WP_013215004.1 or WP_013216178.1

2. Glutaminase, EC 6.3.5.5
   L-Glutamine + H2O => L-Glutamate + Ammonium  (cytosol)
   Genes: WP_041921499.1

3. Glutamate dehydrogenase (NADP), EC 1.4.1.4
   L-Glutamate + H2O + NADP+ <=> 2-Oxoglutarate + H+ + NADPH + Ammonium  (cytosol)
   Genes: WP_013214571.1

4. Glutamate synthase (NADPH), EC 1.4.1.13
   2-Oxoglutarate + L-Glutamine + H+ + NADPH => 2 L-Glutamate + NADP+  (cytosol)
   Genes: (WP_013215078.1 and WP_013216607.1) or (WP_013216607.1 and WP_013216608.1)

Genes: WP_013214555.1, WP_013214808.1, WP_013215004.1, WP_013216178.1, WP_013214571.1, WP_041921499.1, WP_013215078.1, WP_013216607.1, WP_013216608.1